Organism: Actinidia chinensis
Source: MapMan bin assignment (PLAZA 5.0)

Genes assigned to this bin (1):
- Actinidia26203

MapMan bin: Protein translocation > nucleus > nucleocytoplasmic transport > nuclear pore complex (NPC) > nuclear basket > nucleoporin (NUA)
Identifier: 23.5.1.1.5.2
Parent bin: Protein translocation > nucleus > nucleocytoplasmic transport > nuclear pore complex (NPC) > nuclear basket
